# Valine, leucine and isoleucine biosynthesis - Streptomyces tubbatahanensis
KEGG pathway stub00290
Organism: Streptomyces tubbatahanensis (Prokaryotes > Bacteria > Actinomycetota > Streptomyces)
Derived from the reference map by orthology, which does not show that the pathway is active here.
Class: Metabolism > Amino acid metabolism

Valine/isoleucine biosynthesis, pyruvate => valine / 2-oxobutanoate => isoleucine (module M00019, complete in this genome):
(1) Pyruvate => (S)-2-Acetolactate. (S)-2-Acetolactate + CO2 <=> 2 Pyruvate (R00226, EC 2.2.1.6). Catalysed by acetolactate synthase I/II/III large subunit: MMF93_01865, MMF93_24060; acetolactate synthase I/III small subunit: ilvN (MMF93_24065).
(2) (S)-2-Acetolactate <=> 3-Hydroxy-3-methyl-2-oxobutanoic acid (R05071, EC 1.1.1.86). Catalysed by ketol-acid reductoisomerase: ilvC (MMF93_24070).
(3) 3-Hydroxy-3-methyl-2-oxobutanoic acid <=> (R)-2,3-Dihydroxy-3-methylbutanoate. (R)-2,3-Dihydroxy-3-methylbutanoate + NADP+ <=> 3-Hydroxy-3-methyl-2-oxobutanoic acid + NADPH + H+ (R04440, EC 1.1.1.86). Catalysed by ketol-acid reductoisomerase: ilvC.
Alternative to steps 2-3: (S)-2-Acetolactate => (R)-2,3-Dihydroxy-3-methylbutanoate. (R)-2,3-Dihydroxy-3-methylbutanoate + NADP+ <=> (S)-2-Acetolactate + NADPH + H+ (R04439, EC 1.1.1.86). Catalysed by ketol-acid reductoisomerase: ilvC.
(4) (R)-2,3-Dihydroxy-3-methylbutanoate => 3-Methyl-2-oxobutanoic acid. (R)-2,3-Dihydroxy-3-methylbutanoate <=> 3-Methyl-2-oxobutanoic acid + H2O (R04441, EC 4.2.1.9). Catalysed by dihydroxy-acid dehydratase: ilvD (MMF93_18740).
(5) 3-Methyl-2-oxobutanoic acid => L-Valine. L-Valine + 2-Oxoglutarate <=> 3-Methyl-2-oxobutanoic acid + L-Glutamate (R01214, EC 2.6.1.42). Catalysed by branched-chain amino acid aminotransferase: MMF93_02745, MMF93_05370, MMF93_24100, MMF93_32185.
(6) New starting compound: 2-Oxobutanoate => (S)-2-Aceto-2-hydroxybutanoate. Pyruvate + 2-Oxobutanoate <=> (S)-2-Aceto-2-hydroxybutanoate + CO2 (R08648, EC 2.2.1.6). Catalysed by acetolactate synthase I/II/III large subunit: MMF93_01865, MMF93_24060; acetolactate synthase I/III small subunit: ilvN.
(7) (S)-2-Aceto-2-hydroxybutanoate <=> (R)-3-Hydroxy-3-methyl-2-oxopentanoate (R05069, EC 1.1.1.86). Catalysed by ketol-acid reductoisomerase: ilvC.
(8) (R)-3-Hydroxy-3-methyl-2-oxopentanoate <=> (R)-2,3-Dihydroxy-3-methylpentanoate. (R)-2,3-Dihydroxy-3-methylpentanoate + NADP+ <=> (R)-3-Hydroxy-3-methyl-2-oxopentanoate + NADPH + H+ (R05068, EC 1.1.1.86). Catalysed by ketol-acid reductoisomerase: ilvC.
(9) (R)-2,3-Dihydroxy-3-methylpentanoate => (S)-3-Methyl-2-oxopentanoic acid. (R)-2,3-Dihydroxy-3-methylpentanoate <=> (S)-3-Methyl-2-oxopentanoic acid + H2O (R05070, EC 4.2.1.9). Catalysed by dihydroxy-acid dehydratase: ilvD.
(10) (S)-3-Methyl-2-oxopentanoic acid => L-Isoleucine. L-Isoleucine + 2-Oxoglutarate <=> (S)-3-Methyl-2-oxopentanoic acid + L-Glutamate (R02199, EC 2.6.1.42). Catalysed by branched-chain amino acid aminotransferase: MMF93_02745, MMF93_05370, MMF93_24100, MMF93_32185.

Leucine biosynthesis, 2-oxoisovalerate => 2-oxoisocaproate (module M00432, complete in this genome):
(1) 3-Methyl-2-oxobutanoic acid + Acetyl-CoA => alpha-Isopropylmalate. alpha-Isopropylmalate + CoA <=> Acetyl-CoA + 3-Methyl-2-oxobutanoic acid + H2O (R01213, EC 2.3.3.13). Catalysed by 2-isopropylmalate synthase: MMF93_00305, leuA (MMF93_10795), cimA (MMF93_24110).
(2) alpha-Isopropylmalate <=> (2R,3S)-3-Isopropylmalate. alpha-Isopropylmalate <=> 2-Isopropylmaleate + H2O (R03968, EC 4.2.1.33). Catalysed by 3-isopropylmalate/(R)-2-methylmalate dehydratase large subunit: leuC (MMF93_00310), leuC (MMF93_24235), MMF93_32385; 3-isopropylmalate/(R)-2-methylmalate dehydratase small subunit: leuD (MMF93_00315), leuD (MMF93_24240). Then: (2R,3S)-3-Isopropylmalate <=> 2-Isopropylmaleate + H2O (R04001, EC 4.2.1.33). Catalysed by 3-isopropylmalate/(R)-2-methylmalate dehydratase large subunit: leuC, MMF93_32385; 3-isopropylmalate/(R)-2-methylmalate dehydratase small subunit: leuD.
(3) (2R,3S)-3-Isopropylmalate => 4-Methyl-2-oxopentanoate. (2R,3S)-3-Isopropylmalate + NAD+ <=> (2S)-2-Isopropyl-3-oxosuccinate + NADH + H+ (R04426, EC 1.1.1.85). Catalysed by 3-isopropylmalate dehydrogenase: MMF93_00320, MMF93_24095. Then: 4-Methyl-2-oxopentanoate + CO2 <=> (2S)-2-Isopropyl-3-oxosuccinate (R01652). Non-enzymatic.

Isoleucine biosynthesis, pyruvate => 2-oxobutanoate (module M00535, partly present):
(1) Pyruvate => (R)-2-Methylmalate. Reaction R07399. No gene is listed for this step.
(2) (R)-2-Methylmalate => 2-Methylmaleate. (R)-2-Methylmalate <=> 2-Methylmaleate + H2O (R03896, EC 4.2.1.35). Catalysed by 3-isopropylmalate/(R)-2-methylmalate dehydratase large subunit: leuC, MMF93_32385; 3-isopropylmalate/(R)-2-methylmalate dehydratase small subunit: leuD.
(3) 2-Methylmaleate => D-erythro-3-Methylmalate. 2-Methylmaleate + H2O <=> D-erythro-3-Methylmalate (R03898, EC 4.2.1.35). Catalysed by 3-isopropylmalate/(R)-2-methylmalate dehydratase large subunit: leuC, MMF93_32385; 3-isopropylmalate/(R)-2-methylmalate dehydratase small subunit: leuD.
(4) D-erythro-3-Methylmalate => 2-Oxobutanoate. 2-Oxobutanoate + CO2 + NADH + H+ <=> D-erythro-3-Methylmalate + NAD+ (R00994, EC 1.1.1.85). Catalysed by 3-isopropylmalate dehydrogenase: MMF93_00320, MMF93_24095.

Further reactions:
L-Threonine => 2-Oxobutanoate. L-Threonine <=> 2-Oxobutanoate + Ammonia (R00996, EC 4.3.1.19). Catalysed by threonine dehydratase: MMF93_14845, ilvA (MMF93_21070).
3-Methyl-2-oxobutanoic acid <=> L-Valine. L-Valine + Pyruvate <=> 3-Methyl-2-oxobutanoic acid + L-Alanine (R01215, EC 2.6.1.66). Catalysed by alanine-synthesizing transaminase: MMF93_20840, MMF93_21115.
L-Leucine <=> 4-Methyl-2-oxopentanoate. L-Leucine + 2-Oxoglutarate <=> 4-Methyl-2-oxopentanoate + L-Glutamate (R01090, EC 2.6.1.42). Catalysed by branched-chain amino acid aminotransferase: MMF93_02745, MMF93_05370, MMF93_24100, MMF93_32185.

Compounds on the reference map, across all species:
Pyruvate; Acetyl-CoA; 2-Oxobutanoate; L-Leucine; 3-Methyl-2-oxobutanoic acid; L-Valine; L-Threonine; 4-Methyl-2-oxopentanoate; L-Isoleucine; (S)-3-Methyl-2-oxopentanoic acid; 2-Methylmaleate; alpha-Isopropylmalate; (R)-2-Methylmalate; 2-Isopropylmaleate; 3-Hydroxy-3-methyl-2-oxobutanoic acid; (2S)-2-Isopropyl-3-oxosuccinate; (R)-2,3-Dihydroxy-3-methylbutanoate; (2R,3S)-3-Isopropylmalate; (S)-2-Aceto-2-hydroxybutanoate; (R)-2,3-Dihydroxy-3-methylpentanoate; (S)-2-Acetolactate; D-erythro-3-Methylmalate; (R)-3-Hydroxy-3-methyl-2-oxopentanoate

Modules complete in this genome:
Valine/isoleucine biosynthesis, pyruvate => valine / 2-oxobutanoate => isoleucine (M00019)
Isoleucine biosynthesis, threonine => 2-oxobutanoate => isoleucine (M00570)
Leucine biosynthesis, 2-oxoisovalerate => 2-oxoisocaproate (M00432)

Related pathways:
Glycine, serine and threonine metabolism; Valine, leucine and isoleucine degradation; Pyruvate metabolism
